Protein biosynthesis > ribosome biogenesis > small ribosomal subunit (SSU) > SSU proteome > component RPS14
Tripterygium wilfordii, MapMan bin assignment (PLAZA 5.0)

Identifier: 17.1.3.1.15
Parent bin: Protein biosynthesis > ribosome biogenesis > small ribosomal subunit (SSU) > SSU proteome

Genes assigned to this bin (4):
TWI09G0432, TWI53G0435, TWI73G0423, TWI74G1597
